Protein ubiquitination in Callosobruchus maculatus

Class: Protein modification. Proteins placed by automatic annotation (unreviewed entries).

Other members. Genes: CALMAC_LOCUS411 (A0A653BEU2), CALMAC_LOCUS737 (A0A653BH53), CALMAC_LOCUS997 (A0A653BH94), CALMAC_LOCUS1014 (A0A653BHM0), CALMAC_LOCUS2142 (A0A653BLU9), CALMAC_LOCUS2106 (A0A653BM19), CALMAC_LOCUS2243 (A0A653BMC0), CALMAC_LOCUS2701 (A0A653BPC3), CALMAC_LOCUS2686 (A0A653BPK2), CALMAC_LOCUS2468 (A0A653BQ17), CALMAC_LOCUS2981 (A0A653BQL4), CALMAC_LOCUS2988 (A0A653BQN3), CALMAC_LOCUS3027 (A0A653BQV0), CALMAC_LOCUS4503 (A0A653BXC9), CALMAC_LOCUS4520 (A0A653BXF8), CALMAC_LOCUS4438 (A0A653BY40), CALMAC_LOCUS4740 (A0A653BYT1), CALMAC_LOCUS5156 (A0A653C0B8), CALMAC_LOCUS5671 (A0A653C2F8), CALMAC_LOCUS5784 (A0A653C2P0), CALMAC_LOCUS5752 (A0A653C2T6), CALMAC_LOCUS5958 (A0A653C3Q4), CALMAC_LOCUS6119 (A0A653C4M3), CALMAC_LOCUS6042 (A0A653C513), CALMAC_LOCUS6629 (A0A653C6H9), CALMAC_LOCUS6772 (A0A653C755), CALMAC_LOCUS7528 (A0A653CAB8), CALMAC_LOCUS7601 (A0A653CAS5), CALMAC_LOCUS7177 (A0A653CB92), CALMAC_LOCUS7283 (A0A653CBS9), CALMAC_LOCUS8067 (A0A653CCP1), CALMAC_LOCUS8170 (A0A653CET6), CALMAC_LOCUS8712 (A0A653CFK1), CALMAC_LOCUS8997 (A0A653CGU1), CALMAC_LOCUS10786 (A0A653CPD1), CALMAC_LOCUS10656 (A0A653CPK0), CALMAC_LOCUS10651 (A0A653CR77), CALMAC_LOCUS11090 (A0A653CRC8), CALMAC_LOCUS11478 (A0A653CT34), CALMAC_LOCUS11626 (A0A653CTH0), CALMAC_LOCUS11894 (A0A653CU40), CALMAC_LOCUS13340 (A0A653D079), CALMAC_LOCUS13636 (A0A653D1I9), CALMAC_LOCUS13866 (A0A653D2J1), CALMAC_LOCUS13888 (A0A653D368), CALMAC_LOCUS14200 (A0A653D3R8), CALMAC_LOCUS14713 (A0A653D608), CALMAC_LOCUS14893 (A0A653D6K7), CALMAC_LOCUS16918 (A0A653DEH6), CALMAC_LOCUS17534 (A0A653DJP4), CALMAC_LOCUS18367 (A0A653DKR0), CALMAC_LOCUS18528 (A0A653DLY5), CALMAC_LOCUS18798 (A0A653DMB4), CALMAC_LOCUS18527 (A0A653DME0), CALMAC_LOCUS19302 (A0A653DRY0), CALMAC_LOCUS20549 (A0A653DUF9), CALMAC_LOCUS20619 (A0A653DWR7)
